Organism: Oryza sativa Japonica Group
Source: MapMan bin assignment (MapMan store resource 541)

Genes assigned to this bin (2):
- LOC4324361 (protein CPR-5)
- LOC4330862 (protein CPR-5)

MapMan bin: Protein translocation > nucleus > nuclear pore complex (NPC) > inner ring > scaffold nucleoporin (CPR5)
Identifier: 23.5.1.2.4
Parent bin: Protein translocation > nucleus > nuclear pore complex (NPC) > inner ring
